Propanoyl-CoA degradation in Allobosea lathyri

Class: Metabolic intermediate metabolism. Proteins placed by automatic annotation (unreviewed entries).

Sub-pathway: succinyl-CoA from propanoyl-CoA
Step 1 of 3: propionyl-CoA carboxylase (EC 6.4.1.3). Genes: SAMN04488115_103585 (A0A1H5Y8T9)
  propanoyl-CoA + hydrogencarbonate + ATP = (S)-methylmalonyl-CoA + ADP + phosphate + H(+) [RHEA:23720]
